EMBL GEMs Marinilabilia salmonicolor JCM 21150: Exchange and demand reactions
Organism: Marinilabilia salmonicolor JCM 21150
148 reactions.

Boundary reactions, extracellular space, both ways: D-Glucose; H2O; H+; Bicarbonate; L-Leucine; 3 Hydroxyphenylacetic acid; 3-Methylbutanoic acid; L-Alanine; Chloride; L-Arabinose; Alpha-L-Arabinan (3 subunits); L Arabinitol; Acetaldehyde; Acetate; Choline; Phosphate; Adenosine; Ammonium; Adenine; L-Malate; D-Alanyl-D-alanine; D-Alanine; L-Glutamine; Glycine; L-Arginine; Cys-Gly; Maltose; Amylose (n=300 repeat units, alpha-1,4-glc); N-Acetyl-D-glucosamine(anhydrous)N-Acetylmuramic acid; D Arabinose; Fe3+; L-Lysine; Ornithine; Potassium; L-Proline; Methanol; Butyrate (n-C4:0); Calcium; Choline sulfate; Citrate; Magnesium; Mn2+; Co2+; Zinc; Formate; Oxalate; CO2; Cu2+; Cu+; O2; L-Glutamate; Cytidine; Deoxyadenosine; Decanoate (n-C10:0); Deoxycytidine; Dodecanoate (n-C12:0); Dimethyl sulfide; Dimethyl sulfoxide; D-Serine; Deoxyuridine; D-Galacturonate; Hexadecanoate (n-C16:0); Hexadecenoate (n-C16:1); Octadecanoate (n-C18:0); Octadecenoate (n-C18:1); Tetradecanoate (n-C14:0); Ethanolamine; Ethanol; H2; Fe2+; Enterochelin; Fe-enterobactin; D-Galactose; Galactomannan(n=4 repeat units mannose, alpha-1,4 man); Galactomannan (n=600 repeat units mannose, alpha-1,4 man); Galactomannan(n=6 repeat units mannose, alpha-1,4 man); Galactitol; Reduced glutathione; D-Gluconate; D Gluconate; D-Glucuronate; Beta-1,3/1,4-glucan (Barley, n=6, Glc beta1->3,4 Glc); Beta-1,3/1,4-glucan (Barley, n=4, Glc beta1->3,4 Glc); D-Glyceraldehyde; Glycine betaine; Glycogen (n=1500 repeat units) (glc alpha 1,4/6 glc); Glycerol; Oxidized glutathione; Hydrogen peroxide; Guanine; Hydrogen sulfide; Protoheme; L-Histidine; 4-Hydroxyphenylacetate; Hypoxanthine; Isobutyrate; L-Isoleucine; Indole; Myo-Inositol; KDO(2)-lipid IV(A); Alpha L Arabinan; Lactose; L-alanine-D-glutamate; L-alanine-L-glutamate; KDO(2)-lipid (A); L-Lactate; Laminaribiose; Laminarin (n=30 repeat units, beta -1,3 glc); Maltoheptaose; Maltohexaose; Mannotetraose; Melibiose; Nitrous oxide; NMN; Nitrite; Nitrate; Nitric oxide; Uridine; Undecaprenyl diphosphate galactose-rhamnose-mannose-abequose-acetyl; Octanoate (n-C8:0); Phenylacetic acid; (R)-Pantothenate; Propionate (n-C3:0); L-Prolinylglycine; Pyridoxine; Pyruvate; Sulfate; L-Valine; Spermidine; D-Sorbitol; Sulfur; Thiamin; Thymidine; Toluene; Tetradecenoate (n-C14:1); Uracil; Xanthine; Xylan (12 backbone units, 3 glcur side chain); Xylan (4 backbone units, 1 glcur side chain); Xylan (8 backbone units, 2 glcur side chain); Xylotriose; D-Xylose; Xylobiose; L-Xylulose.
Boundary reactions, cytosol, leaves the system: 4-Hydroxy-benzyl alcohol; 5'-deoxyribose; Lipoate (protein bound); Siroheme.